Heme O biosynthesis in Hymenobacter lapidiphilus

Class: Porphyrin-containing compound metabolism. Proteins placed by automatic annotation (unreviewed entries).

Sub-pathway: heme O from protoheme
Step 1 of 1: heme o synthase (EC 2.5.1.141). Genes: cyoE (HW554_01475, A0A7Y7PL80)
  heme b + (2E,6E)-farnesyl diphosphate + H2O = Fe(II)-heme o + diphosphate [RHEA:28070]
